Znf8
Organism: Mus musculus (translated from human by orthology)
Identifier: Q8BGV5
Protein name: Zinc finger protein 8

Regulation collected from pathway and interaction resources:
Atm (Serine-protein kinase ATM) acts on Znf8 [SPIKE; PMID 17525332]
Transcription factors without a cited paper, each regulates transcription of Znf8: Stat1 [HOCOMOCO, KEGG, PAZAR, DoRothEA confidence A]
Binding partners, no direction known: Smad1 [HINT, HPRD, InnateDB; PMID 12370310, 15231748]